Organism: Deinococcus hopiensis KR-140. Proteins placed by automatic annotation (unreviewed entries).

Sub-pathway: GMP from XMP (L-Gln route)
Step 1 of 1: GMP synthase (glutamine-hydrolyzing) (EC 6.3.5.2). Genes: guaA (SAMN00790413_01103, A0A1W1VDG4)
  XMP + L-glutamine + ATP + H2O = GMP + L-glutamate + AMP + diphosphate + 2 H(+) [RHEA:11680]

Pathway: GMP biosynthesis (purine metabolism) in Deinococcus hopiensis KR-140.
